EMBL GEMs Bacillus trypoxylicola KCTC 13244: Cofactor and Prosthetic Group Biosynthesis
Organism: Bacillus trypoxylicola KCTC 13244
79 reactions and 82 genes.
The model file names no subsystems; reactions are grouped by the subsystem or pathway that their identifiers have in BiGG, VMH, KEGG or MetaCyc, so a group may be only a fragment of its pathway.

reaction | equation | compartment | EC | gene rule | PMID
Acyl-carrier protein synthase | Apoprotein + CoA → Acyl carrier protein + H+ + Adenosine 3',5'-bisphosphate | cytosol | 2.7.8.7 | WP_061947560.1 | -
4-amino-4-deoxychorismate synthase | Chorismate + L-Glutamine → 4-amino-4-deoxychorismate + L-Glutamate | cytosol | 2.6.1.85 | WP_045487617.1 and WP_061947996.1 | -
4-aminobenzoate synthase | 4-amino-4-deoxychorismate → 4-Aminobenzoate + H+ + Pyruvate | cytosol | 4.1.3.38 | WP_061947997.1 or WP_061948260.1 | -
1-deoxy-D-xylulose 5-phosphate synthase | Glyceraldehyde 3-phosphate + H+ + Pyruvate → CO2 + 1-deoxy-D-xylulose 5-phosphate | cytosol | 2.2.1.7 | WP_061948739.1 | -
1-deoxy-D-xylulose reductoisomerase | 1-deoxy-D-xylulose 5-phosphate + H+ + NADPH → 2-C-methyl-D-erythritol 4-phosphate + NADP+ | cytosol | 1.1.1.267 | WP_061947264.1 | -
2-C-methyl-D-erythritol 4-phosphate cytidylyltransferase | 2-C-methyl-D-erythritol 4-phosphate + CTP + H+ → 4-(cytidine 5'-diphospho)-2-C-methyl-D-erythritol + Diphosphate | cytosol | 2.7.7.60 | WP_061947732.1 | -
4-(cytidine 5'-diphospho)-2-C-methyl-D-erythritol kinase | 4-(cytidine 5'-diphospho)-2-C-methyl-D-erythritol + ATP → 2-phospho-4-(cytidine 5'-diphospho)-2-C-methyl-D-erythritol + ADP + H+ | cytosol | 2.7.1.148 | WP_061947971.1 | -
2-C-methyl-D-erythritol 2,4-cyclodiphosphate synthase | 2-phospho-4-(cytidine 5'-diphospho)-2-C-methyl-D-erythritol → 2-C-methyl-D-erythritol 2,4-cyclodiphosphate + CMP | cytosol | 4.6.1.12 | WP_061947731.1 | -
2C-methyl-D-erythritol 2,4 cyclodiphosphate dehydratase | 2-C-methyl-D-erythritol 2,4-cyclodiphosphate + NADH → 1-hydroxy-2-methyl-2-(E)-butenyl 4-diphosphate + H2O + NAD+ | cytosol | - | WP_045485878.1 | -
1-hydroxy-2-methyl-2-(E)-butenyl 4-diphosphate reductase (dmpp) | H+ + 1-hydroxy-2-methyl-2-(E)-butenyl 4-diphosphate + NADH → Dimethylallyl diphosphate + H2O + NAD+ | cytosol | 1.17.1.2 | WP_045485909.1 or WP_061948008.1 | -
Dimethylallyltranstransferase | Dimethylallyl diphosphate + Isopentenyl diphosphate → Geranyl diphosphate + Diphosphate | cytosol | 2.5.1.1 | WP_082795324.1 | -
Geranyltranstransferase | Geranyl diphosphate + Isopentenyl diphosphate → Farnesyl diphosphate + Diphosphate | cytosol | 2.5.1.10 | WP_082795247.1 or WP_082795324.1 | -
Octaprenyl pyrophosphate synthase | Farnesyl diphosphate + 5 Isopentenyl diphosphate → All-trans-Octaprenyl diphosphate + 5 Diphosphate | cytosol | 2.5.1.90 | - | -
1,4-dihydroxy-2-naphthoate octaprenyltransferase | 1,4-Dihydroxy-2-naphthoate + All-trans-Octaprenyl diphosphate → 2-Demethylmenaquinone 8 + CO2 + H+ + Diphosphate | cytosol | - | - | -
S-adenosylmethione:2-demethylmenaquinone methyltransferase | 2-Demethylmenaquinone 8 + S-Adenosyl-L-methionine → S-Adenosyl-L-homocysteine + H+ + Menaquinone 8 | cytosol | - | WP_061947498.1 or WP_061950390.1 | -
Hydroxybenzoate octaprenyltransferase | 4-Hydroxybenzoate + All-trans-Octaprenyl diphosphate → 3-Octaprenyl-4-hydroxybenzoate + Diphosphate | cytosol | 2.5.1.39 | - | -
Octaprenyl-hydroxybenzoate decarboxylase | 3-Octaprenyl-4-hydroxybenzoate + H+ → 2-Octaprenylphenol + CO2 | cytosol | 4.1.1.98 | WP_061946998.1 or WP_061949684.1 or (WP_061946998.1 and WP_061949684.1) | -
2-Octaprenylphenol hydroxylase | 2-Octaprenylphenol + 0.5 O2 → 2-Octaprenyl-6-hydroxyphenol | cytosol | - | WP_061950179.1 | -
1-hydroxy-2-methyl-2-(E)-butenyl 4-diphosphate reductase (ipdp) | H+ + 1-hydroxy-2-methyl-2-(E)-butenyl 4-diphosphate + NADH → H2O + Isopentenyl diphosphate + NAD+ | cytosol | 1.17.1.2 | WP_045485909.1 or WP_061948008.1 | -
Thiazole phosphate synthesis | ATP + Dehydroglycine + 1-deoxy-D-xylulose 5-phosphate + H+ + IscS with bound sulfur + NADPH → 4-Methyl-5-(2-phosphoethyl)-thiazole + AMP + CO2 + 2 H2O + IscS sulfur acceptor protein + NADP+ + Diphosphate | cytosol | - | - | -
Thiamine-phosphate diphosphorylase | 2-Methyl-4-amino-5-hydroxymethylpyrimidine diphosphate + 4-Methyl-5-(2-phosphoethyl)-thiazole + H+ → Diphosphate + Thiamin monophosphate | cytosol | 2.5.1.3 | WP_061948418.1 or WP_061948421.1 | -
Thiamine-phosphate kinase | ATP + Thiamin monophosphate → ADP + Thiamine diphosphate | cytosol | 2.7.4.16 | WP_061948092.1 | -
Acidphosphatase | 2 H2O + Thiamine diphosphate → H+ + 2 Phosphate + Thiamin | cytosol | 3.1.3.2 | - | -
ISC Cysteine desulfuration | L-Cysteine + IscS sulfur acceptor protein → L-Alanine + IscS with bound sulfur | cytosol | - | WP_061948251.1 | -
Dihydrofolate synthase | ATP + Dihydropteroate + L-Glutamate → ADP + 7,8-Dihydrofolate + H+ + Phosphate | cytosol | 6.3.2.17 | WP_061948575.1 | -
Dihydrofolate reductase | 7,8-Dihydrofolate + H+ + NADPH ⇌ NADP+ + 5,6,7,8-Tetrahydrofolate | cytosol | 1.5.1.3 | WP_061947853.1 or WP_061949264.1 | -
Glutamyl-tRNA synthetase | ATP + L-Glutamate + TRNA (Glu) → AMP + L-Glutamyl-tRNA(Glu) + Diphosphate | cytosol | 6.1.1.24 | WP_061947730.1 | -
Glutamyl-tRNA reductase | L-Glutamyl-tRNA(Glu) + H+ + NADPH → L-Glutamate 1-semialdehyde + NADP+ + TRNA (Glu) | cytosol | 1.2.1.70 | WP_061948561.1 | -
Glutamate-1-semialdehyde aminotransferase | L-Glutamate 1-semialdehyde ⇌ 5-Amino-4-oxopentanoate | cytosol | 5.4.3.8 | WP_061948565.1 or WP_061949893.1 | -
Porphobilinogen synthase | 2 5-Amino-4-oxopentanoate → H+ + 2 H2O + Porphobilinogen | cytosol | 4.2.1.24 | WP_061948564.1 | -
Hydroxymethylbilane synthase | H2O + 4 Porphobilinogen → Hydroxymethylbilane + 4 Ammonium | cytosol | 4.3.1.8 | WP_061948562.1 | -
Uroporphyrinogen-III synthase | Hydroxymethylbilane → H2O + Uroporphyrinogen III | cytosol | 4.2.1.75 | WP_061948563.1 | -
Uroporphyrinogen decarboxylase (uroporphyrinogen III) | 4 H+ + Uroporphyrinogen III → 4 CO2 + Coproporphyrinogen III | cytosol | 4.1.1.37 | WP_082795411.1 | -
Coproporphyrinogen oxidase (O2 required) | Coproporphyrinogen III + 2 H+ + O2 → 2 CO2 + 2 H2O + Protoporphyrinogen IX | cytosol | 1.3.3.3 | WP_061948355.1 | -
Protoporphyrinogen oxidase (aerobic) | 1.5 O2 + Protoporphyrinogen IX → 3 H2O + Protoporphyrin | cytosol | 1.3.3.4 | WP_061948221.1 or WP_061949061.1 | -
Ferrochelatase | Fe2+ + Protoporphyrin → 2 H+ + Protoheme | cytosol | 4.99.1.1 | - | -
5-amino-6-(5-phosphoribosylamino)uracil reductase | 5-Amino-6-(5'-phosphoribosylamino)uracil + H+ + NADPH → 5-Amino-6-(5'-phosphoribitylamino)uracil + NADP+ | cytosol | 1.1.1.193 | WP_061948895.1 | -
Pyrimidine phosphatase | 5-Amino-6-(5'-phosphoribitylamino)uracil + H2O → 4-(1-D-Ribitylamino)-5-aminouracil + Phosphate | cytosol | 3.1.3.- | - | -
Riboflavin synthase | 4-(1-D-Ribitylamino)-5-aminouracil + 3,4-dihydroxy-2-butanone 4-phosphate → 6,7-Dimethyl-8-(1-D-ribityl)lumazine + 2 H2O + Phosphate | cytosol | 2.5.1.78 | WP_061948893.1 or (WP_061948891.1 and WP_061948893.1) | -
Riboflavin synthase | 2 6,7-Dimethyl-8-(1-D-ribityl)lumazine → 4-(1-D-Ribitylamino)-5-aminouracil + Riboflavin | cytosol | 2.5.1.9 | WP_061948893.1 or (WP_061948891.1 and WP_061948893.1) | -
Riboflavin kinase | ATP + Riboflavin → ADP + FMN + H+ | cytosol | 2.7.1.26 | WP_061947253.1 | -
FMN adenylyltransferase | ATP + FMN + H+ → FAD + Diphosphate | cytosol | 2.7.7.2 | WP_061947253.1 | -
FMN reductase | FMN + H+ + NADH → Reduced FMN + NAD+ | cytosol | 1.5.1.42 | WP_061947077.1 or WP_061950338.1 | -
FMN reductase | FMN + H+ + NADPH → Reduced FMN + NADP+ | cytosol | 1.5.1.39 | WP_061947077.1 | -
Aspartate 1-decarboxylase | L-Aspartate + H+ → Beta-Alanine + CO2 | cytosol | 4.1.1.15 | WP_061948123.1 or WP_061949978.1 | -
Pantothenate synthase | Beta-Alanine + ATP + (R)-Pantoate → AMP + H+ + (R)-Pantothenate + Diphosphate | cytosol | 6.3.2.1 | WP_061948122.1 | -
Pantothenate kinase | ATP + (R)-Pantothenate → D-4'-Phosphopantothenate + ADP + H+ | cytosol | 2.7.1.33 | WP_061947993.1 or WP_061948660.1 | -
L-aspartate oxidase | L-Aspartate + O2 → H+ + Hydrogen peroxide + Iminoaspartate | cytosol | 1.4.3.16 | WP_061948227.1 | -
Quinolinate synthase | Dihydroxyacetone phosphate + Iminoaspartate → 2 H2O + Phosphate + Quinolinate | cytosol | 2.5.1.72 | WP_061948229.1 | -
Nicotinate-nucleotide diphosphorylase (carboxylating) | 2 H+ + 5-Phospho-alpha-D-ribose 1-diphosphate + Quinolinate → CO2 + Nicotinate D-ribonucleotide + Diphosphate | cytosol | 2.4.2.19 | WP_061948228.1 | -
3,4-Dihydroxy-2-butanone-4-phosphate synthase | D-Ribulose 5-phosphate → 3,4-dihydroxy-2-butanone 4-phosphate + Formate + H+ | cytosol | 4.1.99.12 | WP_061948892.1 | -
Glutathione oxidoreductase | Oxidized glutathione + H+ + NADPH ⇌ 2 Reduced glutathione + NADP+ | cytosol | 1.8.1.7 | - | -
Glutathione hydralase (periplasmic) | Reduced glutathione + H2O → Cys-Gly + L-Glutamate | periplasm | 3.4.19, 3.4.19.13 | - | -
GTP cyclohydrolase I | GTP + H2O → 2-Amino-4-hydroxy-6-(erythro-1,2,3-trihydroxypropyl)dihydropteridine triphosphate + Formate + H+ | cytosol | 3.5.4.16 | WP_061947912.1 or WP_061948094.1 | -
Dihydroneopterin triphosphate pyrophosphatase | 2-Amino-4-hydroxy-6-(erythro-1,2,3-trihydroxypropyl)dihydropteridine triphosphate + H2O → Dihydroneopterin monophosphate + H+ + Diphosphate | cytosol | 3.6.1.67 | WP_045484186.1 or WP_052340050.1 or WP_061948314.1 | -
Dihydroneopterin monophosphate dephosphorylase | Dihydroneopterin monophosphate + H2O → Dihydroneopterin + Phosphate | cytosol | 3.6.1.- | WP_045484186.1 or WP_061948314.1 | -
GTP diphosphokinase | ATP + GTP → AMP + Guanosine 3'-diphosphate 5'-triphosphate + H+ | cytosol | 2.7.6.5 | WP_045482389.1 or WP_061948240.1 | -
Guanosine 3'-diphosphate 5'-triphosphate 3'-diphosphatase | Guanosine 3'-diphosphate 5'-triphosphate + H2O → GTP + Diphosphate | cytosol | 3.1.7.2 | - | -
Hydroxyethylthiazole kinase | 4-Methyl-5-(2-hydroxyethyl)-thiazole + ATP → 4-Methyl-5-(2-phosphoethyl)-thiazole + ADP + H+ | cytosol | 2.7.1.50 | WP_061947824.1 | -
Hydroxymethylpyrimidine kinase (ATP) | 4-Amino-5-hydroxymethyl-2-methylpyrimidine + ATP → 4-Amino-2-methyl-5-phosphomethylpyrimidine + ADP + H+ | cytosol | 2.7.1.49 | WP_061948421.1 or WP_061949112.1 | -
Phosphomethylpyrimidine kinase | 4-Amino-2-methyl-5-phosphomethylpyrimidine + ATP → 2-Methyl-4-amino-5-hydroxymethylpyrimidine diphosphate + ADP | cytosol | 2.7.4.7 | WP_061948421.1 or WP_061949112.1 | -
3-methyl-2-oxobutanoate hydroxymethyltransferase | 3-Methyl-2-oxobutanoate + H2O + 5,10-Methylenetetrahydrofolate → 2-Dehydropantoate + 5,6,7,8-Tetrahydrofolate | cytosol | 2.1.2.11 | WP_061948121.1 | -
2-dehydropantoate 2-reductase | 2-Dehydropantoate + H+ + NADPH → NADP+ + (R)-Pantoate | cytosol | 1.1.1.169 | WP_045480656.1 or WP_061950399.1 | -
NAD diphosphatase | H2O + NAD+ → AMP + 2 H+ + NMN | cytosol | 3.6.1.9 | WP_061949528.1 | -
Nicotinamide-nucleotide adenylyltransferase | ATP + H+ + NMN → NAD+ + Diphosphate | cytosol | 2.7.7.18 | WP_045486068.1 | -
NAD kinase | ATP + NAD+ → ADP + H+ + NADP+ | cytosol | 2.7.1.23 | WP_045488760.1 or WP_061948482.1 | -
NADP phosphatase | H2O + NADP+ → NAD+ + Phosphate | cytosol | 3.1.3.- | - | -
NAD synthase (nh3) | ATP + Deamino-NAD+ + Ammonium → AMP + H+ + NAD+ + Diphosphate | cytosol | 6.3.1.5 | WP_061947132.1 | -
Nicotinamidase | H2O + Nicotinamide → Nicotinate + Ammonium | cytosol | 3.5.1.19 | WP_061947527.1 or WP_061949265.1 | -
Phosphopantothenoylcysteine decarboxylase | N-((R)-4-Phosphopantothenoyl)-L-cysteine + H+ → CO2 + Pantetheine 4'-phosphate | cytosol | 4.1.1.36 | WP_061947342.1 | -
Pantetheine-phosphate adenylyltransferase | ATP + H+ + Pantetheine 4'-phosphate → Dephospho-CoA + Diphosphate | cytosol | 2.7.7.3 | WP_045480139.1 | -
Dephospho-CoA kinase | ATP + Dephospho-CoA → ADP + CoA + H+ | cytosol | 2.7.1.24 | WP_061948517.1 or WP_061948846.1 | -
Ribosylnicotinamide kinase | ATP + N Ribosylnicotinamide C11H15N2O5 → ADP + H+ + NMN | cytosol | 2.7.1.22 | WP_061947481.1 | -
Tyrosine lyase | S-Adenosyl-L-methionine + NADPH + L-Tyrosine → P-Cresol + 5'-Deoxyadenosine + Dehydroglycine + H+ + L-Methionine + NADP+ | cytosol | 4.1.99.19 | WP_061948419.1 | -
5'-deoxyadenosine nuclosidase | 5'-Deoxyadenosine + H2O → 5'-deoxyribose + Adenine | cytosol | - | WP_061948266.1 | -
Hypothetical enyme | H2O + Pyridoxamine 5'-phosphate → Phosphate + Pyridoxamine | cytosol | 3.1.3.74 | WP_061947687.1 or WP_061947845.1 | -
Pyridoxamine kinase | ATP + Pyridoxamine → ADP + H+ + Pyridoxamine 5'-phosphate | cytosol | 2.7.1.35 | - | -
Pyridoxine 5-phosphate phosphatase | H2O + Pyridoxine 5'-phosphate → Phosphate + Pyridoxine | cytosol | 3.1.3.74 | WP_061947687.1 or WP_061947845.1 or WP_061948633.1 | -
Pyridoxine kinase | ATP + Pyridoxine → ADP + H+ + Pyridoxine 5'-phosphate | cytosol | 2.7.1.35 | - | -